LPS core biosynthesis in Aequoribacter fuscus

Class: Bacterial outer membrane biogenesis. Proteins placed by automatic annotation (unreviewed entries).

Member: lipid IVA 3-deoxy-D-manno-octulosonic acid transferase (EC 2.4.99.12). Genes: IMCC3088_2338 (F3KYT4)
  lipid IVA (E. coli) + CMP-3-deoxy-beta-D-manno-octulosonate = alpha-Kdo-(2->6)-lipid IVA (E. coli) + CMP + H(+) [RHEA:28066]
